Regulon: LOC107777976 targets (part 5 of 7)
Species: Nicotiana tabacum
Database: PlantRegMap

Genes with the motif in their promoter, continued:
LOC107797511, LOC107769803, LOC107776578, LOC107817670, LOC107783468, LOC107805678, LOC107799949, LOC107764298, LOC107809062, LOC107786367, LOC107771491, LOC107760276, LOC107767791, LOC107809001, LOC107785790, LOC107819337, LOC107788956, LOC107786920, LOC107814249, LOC107767254, LOC107783056, LOC107768534, LOC107768119, LOC107782956, LOC107780700,
LOC107765698, LOC107768602, LOC107817231, LOC107781337, LOC107831333, LOC107796408, LOC107832761, LOC107794315, LOC107787550, LOC107799154, LOC107828750, LOC107832070, LOC107762501, LOC107813406, LOC107812121, LOC107766398, LOC107776780, LOC107772113, LOC107811154, LOC107771779, LOC107778647, LOC107784719, LOC107799768, LOC107776885, LOC107804590,
LOC107817520, LOC107788072, LOC107818856, LOC107784274, LOC107799021, LOC107775861, LOC107803817, LOC107776362, LOC107800236, LOC107822237, LOC107763768, LOC107779121, LOC107777001, LOC107799673, LOC107805285, LOC107769908, LOC107769896, LOC107768664, LOC107765441, LOC107800766, LOC107773090, LOC107822792, LOC107771877, LOC107831962, LOC107811471,
LOC107774081, LOC107766893, LOC107814302, LOC107828478, LOC107775776, LOC107825354, LOC107831007, LOC107786100, LOC107777102, LOC107826178, LOC107781423, LOC107796604, LOC107761822, LOC107786947, LOC107791304, LOC107785949, LOC107826337, LOC107761350, LOC107759893, LOC107829741, LOC107806073, LOC107800724, LOC107779908, LOC107817218, LOC107815781,
LOC107781358, LOC107797466, LOC107786616, LOC107771353, LOC107790853, LOC107796741, LOC107795242, LOC107832843, LOC107762998, LOC107819089, LOC107815988, LOC107785687, LOC107786138, LOC107822001, LOC107830255, LOC107831503, LOC107804497, LOC107802023, LOC107759127, LOC107769353, LOC107820836, LOC107800218, LOC107807118, LOC107821822, LOC107817018,
LOC107825231, LOC107771012, LOC107768215, LOC107781540, LOC107782491, LOC107783945, LOC107785682, LOC107805012, LOC107759311, LOC107781460, LOC107821555, LOC107810974, LOC107820375, LOC107795211, LOC107811608, LOC107790848, LOC107766366, LOC107784816, LOC107778952, LOC107759831, LOC107831943, LOC107766819, LOC107787208, LOC107805967, LOC107775409,
LOC107778267, LOC107759785, LOC107828745, LOC107792376, LOC107829295, LOC107799983, LOC107829404, LOC107784075, LOC107819669, LOC107829443, LOC107800048, LOC107806781, LOC107788256, LOC107781967, LOC107816146, LOC107767987, LOC107775695, LOC107763040, LOC107793219, LOC107760479, LOC107767659, LOC107780253, LOC107779029, LOC107779038, LOC107795857,
LOC107827760, LOC107821190, LOC107778857, LOC107829251, LOC107821871, LOC107805988, LOC107790145, LOC107763980, LOC107782092, LOC107769035, LOC107821550, LOC107770172, LOC107764909, LOC107768509, LOC107766108, LOC107820877, LOC107815661, LOC107824190, LOC107792159, LOC107806765, LOC107810520, LOC107828948, LOC107826973, LOC107808764, LOC107831229,
LOC107785078, LOC107771311, LOC107774292, LOC107829785, LOC107782775, LOC107788415, LOC107824841, LOC107765093, LOC107788296, LOC107760023, LOC107759200, LOC107793304, LOC107819449, LOC107802790, LOC107823817, LOC107775025, LOC107832826, LOC107763752, LOC107797310, LOC107789966, LOC107825562, LOC107821521, LOC107788644, LOC107775916, LOC107798439,
LOC107786985, LOC107768913, LOC107768400, LOC107793734, LOC107798167, LOC107775474, LOC107799120, LOC107760973, LOC107759650, LOC107786402, LOC107828533, LOC107782437, LOC107819989, LOC107788312, LOC107794518, LOC107762452, LOC107764505, LOC107779381, LOC107792199, LOC107775132, LOC107769534, LOC107825848, LOC107779759, LOC107824139, LOC107797090,
LOC107794054, LOC107792017, LOC107772781, LOC107818400, LOC107774665, LOC107825738, LOC107793656, LOC107832218, LOC107761623, LOC107806936, LOC107812967, LOC107781425, LOC107809562, LOC107825859, LOC107814516, orf104b, LOC107808289, LOC107769309, LOC107791291, LOC107784850, LOC107770181, LOC107793574, LOC107797529, LOC107827534, LOC107799528,
LOC107761225, LOC107786727, LOC107799327, LOC107812200, LOC107787134, LOC107776316, LOC107801592, LOC107783697, LOC107831667, LOC107808475, LOC107812458, LOC107767580, LOC107801236, LOC107814181, LOC107807557, LOC107825202, LOC107818697, LOC107800536, LOC107804011, LOC107832107, LOC107784255, LOC107779217, LOC107812975, LOC107816830, LOC107759557,
LOC107788770, LOC107760878, LOC107811957, LOC107777869, LOC107794890, LOC107760608, LOC107824814, LOC107778385, LOC107778015, LOC107813284, LOC107802352, LOC107763054, LOC107771506, LOC107793118, LOC107813702, LOC107769790, LOC107787562, LOC107825746, LOC107786706, LOC107798297, LOC107779335, LOC107799644, LOC107799234, LOC107799308, LOC107830393,
LOC107798394, LOC107821525, LOC107772037, LOC107812947, LOC107828085, LOC107787520, LOC107762471, LOC107802359, LOC107771996, LOC107781457, LOC107820975, LOC107764171, LOC107779924, LOC107788313, LOC107781848, LOC107811265, LOC107780038, LOC107769416, LOC107785436, LOC107829051, LOC107804563, LOC107790788, LOC107830704, LOC107792996, LOC107813062,
LOC107762079, LOC107791160, LOC107762609, LOC107809542, LOC107824488, TRNAE-UUC, LOC107801687, LOC107832383, LOC107795135, LOC107807777, LOC107778473, LOC107778244, LOC107831260, LOC107826735, LOC107809589, LOC107768960, LOC107813301, LOC107787964, LOC107785569, LOC107793198, LOC107764695, LOC107775768, LOC107815606, LOC107791688, LOC107791229,
LOC107770991, LOC107767707, LOC107785615, LOC107801955, LOC107815628, LOC107798643, LOC107783086, LOC107810005, LOC107799761, LOC107765271, LOC107782630, LOC107827477, LOC107796015, LOC107816377, LOC107796473, LOC107799862, LOC107763122, LOC107766653, LOC107809910, LOC107761794, LOC107822488, LOC107775383, LOC107795147, LOC107811632, LOC107771748,
LOC107831808, LOC107822935, LOC107767283, LOC107804414, LOC107814294, LOC107774690, LOC107774113, LOC107809651, LOC107785644, LOC107816407, LOC107810880, LOC107795488, LOC107809761, LOC107809112, LOC107813699, LOC107766394, LOC107789257, LOC107830536, LOC107813387, LOC107794261, LOC107812080, LOC107817555, LOC107831587, LOC107791916, LOC107803134,
LOC107818642, LOC107760001, LOC107796621, LOC107779179, LOC107806092, LOC107777380, LOC107789753, LOC107796128, LOC107812045, LOC107769686, LOC107832001, LOC107782270, LOC107774505, LOC107765415, LOC107803852, LOC107774834, LOC107804951, LOC107819670, LOC107790651, LOC107823119, LOC107800462, nad7, LOC107792541, LOC107799121, LOC107785080,
LOC107771855, LOC107778577, LOC107771791, LOC107792519, LOC107809170, LOC107778325, LOC107827568, LOC107770947, LOC107780029, LOC107793417, LOC107829697, LOC107765683, LOC107832374, LOC107805182, LOC107820599, LOC107776496, LOC107768506, LOC107809516, LOC107826330, LOC107761087, LOC107769747, LOC107766986, LOC107793707, LOC107798329, LOC107774495,
LOC107796633, LOC107778840, LOC107794647, LOC107821411, LOC107823724, LOC107815457, TRNAN-GUU, LOC107799748, LOC107760152, LOC107764673, LOC107808138, LOC107813836, LOC107779786, LOC107801196, LOC107789091, LOC107784486, LOC107806371, LOC107772196, LOC107806091, LOC107804131, LOC107781212, LOC107783482, LOC107824685, LOC107796780, LOC107760081,
LOC107763737, LOC107809023, LOC107767030, LOC107820069, LOC107802024, LOC107781493, LOC107818423, LOC107786707, LOC107811188, LOC107774902, LOC107803824, LOC107785133, LOC107819685, LOC107831675, LOC107810448, LOC107760779, LOC107794145, LOC107780803, LOC107803211, LOC107771238, LOC107817115, LOC107785492, LOC107764050, LOC107786775, LOC107824623,
LOC107816904, LOC107817073, LOC107805377, LOC107829323, LOC107759493, LOC107802265, LOC107774776, LOC107765220, LOC107823200, LOC107828271, LOC107804925, LOC107828643, LOC107804041, LOC107812818, LOC107813120, LOC107824460, LOC107806417, LOC107800633, LOC107808857, LOC107789054, LOC107798985, LOC107773175, LOC107790344, LOC107791918, LOC107811924,
LOC107822660, LOC107785141, LOC107826098, LOC107818088, LOC107784538, LOC107813498, LOC107825430, LOC107817304, LOC107803346, LOC107769405, LOC107796416, LOC107817386, LOC107818633, LOC107775717, LOC107810518, LOC107797547, LOC107800815, LOC107828382, LOC107797695, LOC107829056, LOC107823187, LOC107814856, LOC107771688, LOC107811969, LOC107765266,
LOC107789712, LOC107803958, LOC107797777, LOC107814606, LOC107792480, LOC107798315, LOC107821732, LOC107779884, LOC107813855, LOC107794802, LOC107790898, LOC107781345, LOC107797761, LOC107829547, LOC107831094, LOC107815745, LOC107811222, LOC107767684, LOC107822076, LOC107820002, LOC107774352, LOC107793792, LOC107761238, LOC107795907, LOC107818315,
LOC107809425, LOC107785328, LOC107766669, LOC107786360, LOC107809242, LOC107817811, orf142, LOC107808799, LOC107818213, LOC107791465, LOC107780303, LOC107785445, LOC107768312, LOC107810133, LOC107808005, LOC107758987, LOC107817720, LOC107803002, LOC107763023, LOC107785992, LOC107782081, LOC107758979, LOC107815807, LOC107803490, LOC107796478,
LOC107792589, LOC107801398, LOC107764190, LOC107811538, LOC107774420, LOC107798885, LOC107775564, LOC107803656, LOC107786435, LOC107799265, LOC107765059, LOC107786308, LOC107825539, LOC107767417, LOC107791476, LOC107773028, LOC107769782, LOC107814858, LOC107826998, LOC107775510, LOC107791846, LOC107764946, LOC107787122, LOC107768010, LOC107803160,
LOC107771040, LOC107790589, LOC107776126, LOC107763921, LOC107832686, LOC107832017, LOC107761081, LOC107798611, LOC107801082, LOC107769467, LOC107773827, LOC107777985, LOC107800821, LOC107799538, LOC107771819, LOC107803001, LOC107801899, LOC107827355, LOC107762873, LOC107808546, LOC107776964, LOC107766526, LOC107792919, LOC107773192, TRNAL-UAG,
LOC107783769, LOC107762066, LOC107783660, LOC107815776, LOC107786270, LOC107822224, LOC107780444, LOC107781227, LOC107769410, LOC107783237, LOC107796498, LOC107795051, LOC107777915, LOC107793462, LOC107801922, LOC107824001, LOC107770742, LOC107800923, LOC107786814, LOC107826939, LOC107806734, LOC107803732, LOC107809103, LOC107829773, LOC107782505,
LOC107785170, LOC107763262, LOC107817105, LOC107816595, LOC107823166, LOC107830370, LOC107832476, LOC107792756, LOC107816175, LOC107823101, LOC107768123, LOC107823161, LOC107803544, LOC107771167, LOC107765799, LOC107825140, LOC107782461, LOC107778828, LOC107814796, LOC107797814, LOC107813077, LOC107800288, LOC107814188, LOC107765681, LOC107781017,
LOC107761515, LOC107775885, LOC107775060, LOC107764399, LOC107824166, LOC107760095, LOC107812022, LOC107784673, LOC107785247, LOC107799228, LOC107826777, LOC107791467, LOC107830448, LOC107788172, LOC107826982, LOC107803920, LOC107807800, LOC107776096, LOC107810810, LOC107761415, LOC107787033, LOC107795111, LOC107809298, LOC107810365, LOC107776084,
LOC107816955, LOC107813271, LOC107781453, LOC107814812, LOC107804802, LOC107821359, LOC107766287, LOC107786007, LOC107805421, LOC107794623, LOC107815463, LOC107762905, LOC107826307, LOC107769169, LOC107832558, LOC107795711, LOC107799879, LOC107780905, LOC107813861, LOC107791419, LOC107795425, LOC107787146, LOC107785762, LOC107801331, LOC107824045,
LOC107818066, LOC107809077, LOC107805849, LOC107783492, LOC107793094, LOC107832293, LOC107789672, LOC107802016, LOC107786451, LOC107773431, LOC107789540, LOC107800897, LOC107783032, LOC107762572, LOC107801191, LOC107829746, LOC107799215, LOC107767649, LOC107763388, LOC107830247, orf138c, LOC107816040, LOC107817291, LOC107810213, LOC107802415,
LOC107770882, LOC107767977, LOC107771645, LOC107766957, LOC107779568, LOC107790023, LOC107767273, LOC107811426, LOC107798428, LOC107788051, LOC107767376, LOC107773273, LOC107777561, LOC107771101, LOC107825452, LOC107823527, LOC107784018, LOC107764232, LOC107774624, LOC107763743, LOC107766997, LOC107831360, LOC107783882, LOC107826798, LOC107770770,
LOC107822010, LOC107807703, LOC107825513, LOC107775426, LOC107814558, LOC107825733, LOC107786085, LOC107786569, LOC107826423, LOC107787744, LOC107805013, LOC107816698, LOC107804851, LOC107793427, LOC107759246, LOC107780619, LOC107762886, LOC107829347, LOC107765647, LOC107794652, LOC107832246, LOC107760509, LOC107800098, LOC107796661, LOC107810317,
LOC107798411, LOC107795155, LOC107789373, LOC107822169, LOC107812266, LOC107803667, LOC107785349, LOC107799511, LOC107818868, LOC107817791, LOC107807336, LOC107824415, LOC107810123, LOC107778830, LOC107801303, LOC107763007, LOC107759382, LOC107776781, LOC107760099, LOC107821406, LOC107785685, LOC107803032, LOC107800698, LOC107797281, LOC107794285,
LOC107774516, LOC107781378, LOC107816913, LOC107759716, LOC107814996, LOC107792782, LOC107765713, LOC107770503, LOC107826379, LOC107797461, LOC107831217, LOC107808570, LOC107776521, LOC107793522, LOC107772667, LOC107802587, LOC107794163, LOC107794199, LOC107796428, LOC107831185, LOC107804915, LOC107800750, LOC107813501, LOC107825826, LOC107802257,
LOC107792086, LOC107799130, LOC107818999, LOC107821964, LOC107766039, LOC107775953, LOC107796265, LOC107817433, LOC107802234, LOC107782620, LOC107819072, LOC107823285, LOC107770068, LOC107783793, LOC107797108, LOC107765634, LOC107800233, LOC107773738, LOC107806079, LOC107826114, LOC107818923, LOC107767723, LOC107812664, LOC107777097, LOC107778733,
LOC107769079, LOC107799247, LOC107814978, LOC107792114, LOC107765046, LOC107766227, LOC107811958, LOC107819694, LOC107790855, LOC107824511, LOC107831759, LOC107760988, LOC107806828, LOC107776356, LOC107773917, LOC107761099, LOC107782285, LOC107760529, LOC107789782, LOC107788023, LOC107785516, LOC107761554, LOC107806465, LOC107825504, LOC107818846,
LOC107771409, LOC107827487, LOC107784763, LOC107813375, LOC107782565, LOC107829714, LOC107801613, LOC107773564, LOC107796006, LOC107821650, LOC107807588, LOC107791799, LOC107766707, LOC107759783, LOC107830199, LOC107804051, LOC107808885, LOC107768411, LOC107803814, LOC107773256, LOC107765045, LOC107824258, LOC107831377, LOC107759667, LOC107831600,
LOC107807281, LOC107822686, LOC107761414, LOC107766961, LOC107810491, LOC107820920, LOC107788168, LOC107826708, LOC107818322, LOC107791450, LOC107781550, LOC107769421, LOC107789669, LOC107830999, LOC107818609, LOC107797555, LOC107762188, LOC107821863, LOC107793059, LOC107804016, LOC107781164, LOC107809174, LOC107808985, LOC107759757, LOC107815960,
LOC107766709, sdh3, LOC107794383, LOC107792713, LOC107791725, LOC107822313, LOC107761813, LOC107815524, LOC107801119, TRNAH-GUG, LOC107783707, LOC107788855, LOC107772075, LOC107770695, LOC107759736, LOC107819301, trnP(ugg), LOC107827865, LOC107779963, LOC107778038, LOC107766877, LOC107783127, LOC107821315, LOC107823461, LOC107785837,
LOC107815856, LOC107805311, LOC107774108, LOC107783760, LOC107826131, LOC107785460, LOC107804852, LOC107769765, LOC107790534, LOC107820160, LOC107766481, LOC107775323, LOC107806943, LOC107823621, LOC107824514, LOC107767681, LOC107832790, LOC107784196, LOC107829593, LOC107770629, LOC107767613, LOC107765487, LOC107768541, LOC107808990, LOC107803663,
LOC107778823, LOC107812784, LOC107784376, LOC107770895, LOC107829420, LOC107807758, LOC107775664, LOC107804486, LOC107812746, LOC107785601, LOC107781127, LOC107771057, LOC107795156, LOC107816926, LOC107794448, LOC107798226, LOC107832842, LOC107759213, LOC107796653, LOC107798264, LOC107763121, LOC107825792, LOC107774073, LOC107819511, LOC107825392,
LOC107761078, LOC107799526, LOC107780556, LOC107761001, LOC107816315, LOC107789943, LOC107784904, LOC107820091, LOC107779216, LOC107778177, LOC107759093, LOC107814438, LOC107811520, LOC107831548, LOC107823114, LOC107814936, LOC107790309, LOC107781268, LOC107770276, LOC107765219, LOC107812334, LOC107772773, LOC107815580, LOC107816200, LOC107773255,
LOC107788498, LOC107796441, LOC107808678, LOC107805952, LOC107769861, LOC107817146, LOC107817629, LOC107831963, LOC107829299, LOC107785119, LOC107765294, LOC107804529, LOC107826613, LOC107794959, LOC107762101, LOC107787649, LOC107830589, LOC107805816, LOC107780218, LOC107798482, LOC107828306, LOC107800100, LOC107760262, LOC107817863, LOC107827273,
LOC107761091, LOC107801694, LOC107785741, LOC107760584, LOC107829075, LOC107769308, LOC107810493, LOC107800609, LOC107788787, LOC107782766, LOC107823197, LOC107795183, LOC107811796, LOC107777287, LOC107831539, LOC107825836, LOC107771450, LOC107786855, LOC107779488, LOC107808910, LOC107761783, LOC107761775, LOC107787422, LOC107794463, LOC107769076,
LOC107767090, LOC107788291, LOC107780541, LOC107812442, LOC107828370, LOC107762728, LOC107825757, LOC107814832, LOC107813955, LOC107816508, LOC107792237, LOC107770760, LOC107801590, LOC107799764, LOC107780554, LOC107780744, LOC107786418, LOC107769586, LOC107783002, LOC107793526, LOC107815464, LOC107767156, LOC107812937, LOC107815616, LOC107788564,
LOC107776236, LOC107829798, LOC107787159, LOC107796831, LOC107776507, LOC107816546, LOC107797653, LOC107765207, LOC107785754, LOC107831579, LOC107783743, LOC107789722, LOC107819226, LOC107777767, LOC107804576, LOC107760025, LOC107784063, LOC107791901, LOC107802858, LOC107774442, LOC107801379, LOC107794824, LOC107778127, LOC107827441, LOC107783149,
LOC107804914, LOC107808297, LOC107812758, LOC107818170, LOC107794936, LOC107809784, LOC107775345, LOC107769497, LOC107823657, LOC107809155, LOC107824874, LOC107779226, LOC107801309, LOC107776556, LOC107778918, LOC107787210, LOC107786219, LOC107759766, LOC107775825, LOC107774588, LOC107813586, LOC107797058, LOC107782366, LOC107770672, LOC107816448,
LOC107798834, LOC107811701, TRNAT-GGU, LOC107828646, LOC107824482, LOC107822813, LOC107790913, LOC107768516, LOC107771626, LOC107799009, LOC107791792, LOC107761773, LOC107812028, LOC107822984, LOC107811200, LOC107816570, LOC107785360, LOC107813740, LOC107830771, LOC107825965, LOC107813394, LOC107812104, LOC107798948, LOC107786281, LOC107826698,
LOC107762927, LOC107768125, LOC107814963, LOC107817395, LOC107821158, LOC107804177, LOC107768128, LOC107811088, LOC107820864, LOC107788528, LOC107762636, LOC107773829, LOC107796449, LOC107810742, LOC107831359, LOC107765024, LOC107770035, LOC107802219, LOC107764820, LOC107816759, LOC107766871, LOC107775295, LOC107776185, LOC107794715, LOC107804621,
LOC107807058, LOC107775088, LOC107806704, LOC107775032, LOC107764447, LOC107807135, LOC107773926, LOC107821855, LOC107815214, LOC107760074, LOC107762132, LOC107780482, LOC107792590, LOC107822993, TRNAV-UAC, LOC107771153, LOC107797967, LOC107764124, LOC107764958, LOC107806962, LOC107824867, LOC107797273, LOC107793024, LOC107811316, LOC107830474,
LOC107778089, LOC107786885, LOC107761968, LOC107793700, LOC107805625, LOC107811624, nad6, LOC107768572, LOC107786105, LOC107774485, LOC107765793, LOC107807995, LOC107784440, LOC107788918, LOC107788059, LOC107817057, LOC107832534, TRNAR-ACG, LOC107797187, LOC107828114, LOC107785071, LOC107760783, LOC107802071, LOC107782404, LOC107781799,
LOC107762613, LOC107787617, LOC107791392, LOC107766611, LOC107794268, LOC107764552, LOC107770366, LOC107800069, LOC107813294, LOC107816004, LOC107813865, LOC107795606, LOC107825389, LOC107769260, LOC107799498, LOC107830362, LOC107781856, LOC107782967, LOC107796547, LOC107817178, LOC107779358, LOC107784126, LOC107776273, LOC107811615, LOC107784995,
LOC107830132, LOC107762936, LOC107820682, LOC107797548, LOC107801461, LOC107779503, LOC107793643, LOC107778858, LOC107812544, LOC107798677, LOC107811706, LOC107759999, LOC107807675, LOC107785092, LOC107767206, LOC107802636, LOC107802183, LOC107803370, LOC107804412, LOC107788249, LOC107812493, LOC107828485, LOC107760327, LOC107794312, LOC107814905,
LOC107790620, LOC107803118, LOC107765258, LOC107765419, LOC107819895, LOC107763868, LOC107807961, LOC107776287, LOC107814891, LOC107789507, LOC107826795, LOC107780316, LOC107781668, LOC107802706, LOC107828767, LOC107829965, LOC107810717, LOC107819728, LOC107766781, LOC107764136, LOC107815543, LOC107762545, LOC107783168, LOC107792175, LOC107784566,
LOC107820800, LOC107775297, LOC107783558, LOC107830948, LOC107795305, LOC107805878, LOC107812435, LOC107775600, LOC107786948, LOC107766905, LOC107784691, LOC107820505, LOC107818865, LOC107817405, LOC107799390, LOC107805408, LOC107768897, LOC107774251, LOC107759971, LOC107780176, LOC107823699, LOC107759792, LOC107832422, LOC107759665, LOC107793493,
LOC107808117, LOC107804801, LOC107807302, LOC107759745, LOC107805821, LOC107781376, LOC107815138, LOC107813898, LOC107814532, LOC107766240, LOC107799365, LOC107806215, LOC107765393, LOC107795590, LOC107762372, LOC107770330, LOC107818098, LOC107826385, LOC107827655, LOC107819313, LOC107806616, LOC107781889, trnF, LOC107783865, LOC107786878,
LOC107766602, LOC107819735, LOC107766572, LOC107785746, LOC107794437, LOC107789864, LOC107780006, LOC107791703, LOC107810371, LOC107790768, LOC107830896, LOC107831437, LOC107767477, LOC107783903, LOC107759896, LOC107823382, LOC107765995, LOC107808329, LOC107771391, LOC107810021, LOC107785124, LOC107791617, LOC107814815, LOC107759445, LOC107770830,
LOC107825322, LOC107766448, LOC107802696, LOC107786187, LOC107764158, LOC107806225, LOC107773621, LOC107825725, LOC107803692, LOC107768933, LOC107804196, LOC107763695, LOC107826704, LOC107796447, LOC107796092, LOC107827330, LOC107816409, LOC107820367, LOC107819291, LOC107792692, LOC107812478, LOC107772970, LOC107766840, LOC107808345, LOC107759432,
LOC107814901, LOC107778491, LOC107769578, LOC107792950, LOC107799455, LOC107777518, LOC107796542, LOC107806072, LOC107794159, LOC107781879, LOC107809629, LOC107805751, LOC107809375, LOC107772828, LOC107776113, LOC107778837, LOC107794298, LOC107824432, LOC107826670, LOC107808228, LOC107809390, LOC107830830, LOC107815264, LOC107832416, LOC107778909,
LOC107802854, LOC107767213, LOC107773593, LOC107796709, LOC107809473, LOC107820848, LOC107813474, LOC107826558, LOC107823168, LOC107781807, LOC107819850, LOC107783905, LOC107765241, LOC107802774, LOC107824402, LOC107819534, LOC107781379, LOC107787008, LOC107795579, LOC107763410, LOC107793781, LOC107789600, LOC107804459, LOC107826075, LOC107808918,
LOC107821001, LOC107828791, LOC107784861, LOC107790475, LOC107797625, LOC107802036, LOC107816194, LOC107800213, LOC107786301, LOC107799180, LOC107813485, LOC107812059, LOC107807920, LOC107802221, LOC107766538, LOC107765750, LOC107821011, LOC107822884, LOC107806017, LOC107814383, LOC107786917, LOC107821917, LOC107776177, LOC107764253, LOC107763061,
LOC107809603, LOC107764545, LOC107788182, LOC107772586, LOC107768560, LOC107813162, LOC107818216, LOC107826442, LOC107827050, LOC107806563, LOC107761079, LOC107762575, LOC107818397, LOC107789633, LOC107811455, LOC107790242, LOC107786108, LOC107783775, LOC107811598, LOC107801197, LOC107766864, LOC107796903, LOC107821688, LOC107817702, LOC107801856,
LOC107828864, LOC107819451, LOC107807775, LOC107818721, LOC107789613, LOC107832618, LOC107823625, LOC107771831, LOC107802974, LOC107830796, LOC107822127, LOC107821487, LOC107778075, LOC107799002, LOC107766273, LOC107806261, LOC107806802, LOC107824207, LOC107768351, LOC107782938, LOC107767349, LOC107819705, LOC107832460, LOC107765170, LOC107812838,
LOC107784420, LOC107760576, LOC107770476, LOC107810725, orf315, LOC107781713, LOC107829920, LOC107799966, LOC107828986, LOC107812128, LOC107780958, LOC107808583, LOC107766153, LOC107799422, LOC107776351, LOC107830759, LOC107774122, LOC107781004, LOC107787111, LOC107775814, LOC107821367, LOC107824882, LOC107784721, LOC107762977, LOC107801845,
LOC107786833, LOC107822188, trnI, LOC107794961, LOC107832192, LOC107790813, LOC107760869, LOC107813705, LOC107824479, LOC107832796, LOC107771019, LOC107825382, LOC107761189, LOC107817725, LOC107801415, LOC107790942, LOC107828072, LOC107828164, LOC107785637, LOC107763967, LOC107817315, LOC107823822, LOC107808841, LOC107766179, LOC107787288,
LOC107828825, LOC107807300, LOC107828217, LOC107825337, LOC107761108, LOC107828238, LOC107761776, LOC107794026, LOC107769419, LOC107808098, LOC107826922, LOC107774272, LOC107812256, LOC107818130, LOC107810716, LOC107789022, LOC107810502, LOC107826840, LOC107777145, LOC107830993, LOC107832708, LOC107776279, LOC107818718, LOC107816171, LOC107768556,
LOC107792384, LOC107814997, LOC107759558, LOC107804710, LOC107817083, LOC107798083, LOC107766607, LOC107784383, LOC107776732, LOC107810203, LOC107831247, LOC107820917, LOC107788071, LOC107831375, LOC107766099, LOC107759872, LOC107762646, LOC107766723, LOC107767410, LOC107791625, LOC107827019, LOC107767926, LOC107797028, LOC107765903, LOC107770922,
LOC107778806, LOC107826970, LOC107805321, LOC107822450, LOC107791964, LOC107795109, LOC107791893, LOC107795359, LOC107762335, LOC107806132, LOC107774150, LOC107792942, LOC107794292, LOC107827156, LOC107809504, LOC107767788, LOC107762103, LOC107774489, LOC107820725, LOC107808044, LOC107820562, LOC107814818, LOC107826535, LOC107793741, LOC107769294,
LOC107759862, LOC107759960, LOC107770438, LOC107828559, LOC107798087, LOC107759583, LOC107777753, LOC107772560, LOC107805130, LOC107776440, LOC107795961, LOC107791586, LOC107803545, LOC107782265, LOC107793081, LOC107796714, LOC107787792, LOC107798024, LOC107820089, LOC107759181, LOC107816958, LOC107763887, LOC107784191, LOC107813750, LOC107800434,
LOC107802226, LOC107824837, LOC107774146, LOC107766956, LOC107767956, LOC107804261, LOC107765490, LOC107826926, LOC107786481, LOC107828606, LOC107808184, LOC107818548, LOC107809993, LOC107819417, LOC107783961, LOC107785150, LOC107820500, LOC107801446, LOC107815597, LOC107830267, LOC107824637, LOC107814157, LOC107792031, LOC107762544, LOC107791355,
LOC107816572, LOC107780994, LOC107772389, LOC107816891, LOC107771241, LOC107785874, LOC107803190, LOC107820217, LOC107771485, LOC107796768, LOC107767006, LOC107818356, LOC107759514, LOC107814044, LOC107772642, LOC107817698, LOC107799183, LOC107763310, LOC107776561, LOC107830047, LOC107812719, LOC107795427, LOC107794155, LOC107775939, LOC107766248,
LOC107808492, LOC107772056, LOC107774343, LOC107784130, LOC107780671, LOC107784710, LOC107771754, LOC107831218, LOC107825387, LOC107815646, LOC107801237, LOC107769044, LOC107832168, LOC107763612, LOC107782407, LOC107788945, LOC107804622, LOC107786608, LOC107791613, LOC107784364, LOC107830867, LOC107771844, LOC107773727, LOC107777597, LOC107822890,
LOC107768920, LOC107778836, LOC107818392, LOC107785138, LOC107796876, LOC107810259, LOC107782394, LOC107816822, LOC107819165, LOC107774193, LOC107818368, LOC107798794, LOC107803556, LOC107794718, LOC107777251, LOC107782197, LOC107794498, LOC107791242, LOC107782736, LOC107820383, LOC107770977, LOC107815821, LOC107805775, LOC107790272, LOC107785300,
LOC107789056, LOC107804067, LOC107783107, LOC107827057, LOC107813670, LOC107766283, LOC107811215, LOC107774279, LOC107796912, LOC107796132, LOC107775532, LOC107820866, LOC107766724, LOC107765836, LOC107767258, LOC107793255, LOC107821698, LOC107802966, LOC107765449, LOC107830505, LOC107805290, LOC107770729, LOC107803617, LOC107782430, LOC107793292,
LOC107804160, LOC107793044, LOC107796187, LOC107795757, LOC107765408, LOC107825126, LOC107798652, LOC107760499, LOC107791373, LOC107776970, LOC107788057, LOC107809236, LOC107823629, LOC107793076, LOC107765122, LOC107768790, LOC107801965, LOC107808328, LOC107815387, LOC107818060, LOC107758962, LOC107824359, LOC107770934, LOC107787355, LOC107771062
